Organism: Anoxybacteroides amylolyticum. Proteins placed by automatic annotation (unreviewed entries).

Other members. Genes: GFC30_3099 (A0A167TSX1)

Pathway: acetoin degradation (ketone degradation) in Anoxybacteroides amylolyticum.
